Galactose metabolism in Lachancea lanzarotensis

Class: Carbohydrate metabolism. Proteins placed by automatic annotation (unreviewed entries).

Member: UDP-glucose--hexose-1-phosphate uridylyltransferase (EC 2.7.7.12). Genes: LALA0_S08e00276g (A0A0C7MZU3)
  alpha-D-galactose 1-phosphate + UDP-alpha-D-glucose = alpha-D-glucose 1-phosphate + UDP-alpha-D-galactose [RHEA:13989]
